A KEGG organism pathway
Organism: Thermosipho sp. 1070 (Prokaryotes > Bacteria > Thermotogota > Thermosipho)
Projected from a reference pathway through KEGG orthologs, so not all of it need apply to this organism.

Reaction sequence 1:
Step 1: L-Serine <=> O-Acetyl-L-serine. L-Serine + Acetyl-CoA <=> O-Acetyl-L-serine + CoA (R00586, EC 2.3.1.30). Catalysed by serine O-acetyltransferase: Y592_07055.
Step 2: O-Acetyl-L-serine + Hydrogen sulfide => L-Cysteine. O-Acetyl-L-serine + Hydrogen sulfide <=> L-Cysteine + Acetate (R00897, EC 2.5.1.47). Catalysed by cysteine synthase: Y592_07060, Y592_00080.

Reaction sequence 2 (genes listed for only part of it):
Step 1: L-Methionine => S-Adenosyl-L-methionine. Orthophosphate + Diphosphate + S-Adenosyl-L-methionine <=> ATP + L-Methionine + H2O (R00177, EC 2.5.1.6). Catalysed by S-adenosylmethionine synthetase: Y592_00225.
Step 2: S-Adenosyl-L-methionine => S-Adenosyl-L-homocysteine. Reaction R04858. No gene is listed for this step.
Step 3: S-Adenosyl-L-homocysteine => L-Homocysteine. S-Adenosyl-L-homocysteine + H2O <=> Adenosine + L-Homocysteine (R00192, EC 3.13.2.1). Catalysed by adenosylhomocysteinase: Y592_00270.
Step 4: L-Serine + L-Homocysteine => L-Cystathionine. Reaction R01290. No gene is listed for this step.

Further reactions:
* S-Adenosyl-L-methionine => S-Adenosylmethioninamine. S-Adenosyl-L-methionine + H+ <=> S-Adenosylmethioninamine + CO2 (R00178, EC 4.1.1.50). Catalysed by S-adenosylmethionine decarboxylase: Y592_06405.
* S-Adenosylmethioninamine => 5'-Methylthioadenosine. S-Adenosylmethioninamine + Putrescine <=> 5'-Methylthioadenosine + Spermidine (R01920, EC 2.5.1.16). Catalysed by spermidine synthase: Y592_06400.
* 5'-Methylthioadenosine => 5-Methylthio-D-ribose. 5'-Methylthioadenosine + H2O <=> Adenine + 5-Methylthio-D-ribose (R01401, EC 3.2.2.9). Catalysed by adenosylhomocysteine nucleosidase: Y592_03195.
* 5'-Methylthioadenosine => S-Methyl-5-thio-D-ribose 1-phosphate. 5'-Methylthioadenosine + Orthophosphate <=> Adenine + S-Methyl-5-thio-D-ribose 1-phosphate (R01402, EC 2.4.2.28). Catalysed by purine-nucleoside/S-methyl-5'-thioadenosine phosphorylase / adenosine deaminase: Y592_09015.
* S-Methyl-5-thio-D-ribose 1-phosphate <=> S-Methyl-5-thio-D-ribulose 1-phosphate (R04420, EC 5.3.1.23). Catalysed by methylthioribose-1-phosphate isomerase: mtnA (Y592_02400).
* L-Aspartate => 4-Phospho-L-aspartate. ATP + L-Aspartate <=> ADP + 4-Phospho-L-aspartate (R00480, EC 2.7.2.4). Catalysed by aspartate kinase: Y592_00955.
* 4-Phospho-L-aspartate => L-Aspartate 4-semialdehyde. L-Aspartate 4-semialdehyde + Orthophosphate + NADP+ <=> 4-Phospho-L-aspartate + NADPH + H+ (R02291, EC 1.2.1.11). Catalysed by aspartate-semialdehyde dehydrogenase: Y592_00930.
* L-Cystathionine => L-Homocysteine. L-Cystathionine + H2O <=> L-Homocysteine + Ammonia + Pyruvate (R01286, EC 4.4.1.13). Catalysed by cysteine-S-conjugate beta-lyase: Y592_07145.
* L-Homocysteine => L-Methionine. 5-Methyltetrahydrofolate + L-Homocysteine <=> Tetrahydrofolate + L-Methionine (R00946, EC 2.1.1.13). Catalysed by 5-methyltetrahydrofolate--homocysteine methyltransferase: Y592_04830.
* S-Adenosyl-L-homocysteine => S-Ribosyl-L-homocysteine. S-Adenosyl-L-homocysteine + H2O <=> S-Ribosyl-L-homocysteine + Adenine (R00194, EC 3.2.2.9). Catalysed by adenosylhomocysteine nucleosidase: Y592_03195.
* 5'-Methylthioadenosine => 5'-S-Methyl-5'-thioinosine. 5'-Methylthioadenosine + H2O <=> 5'-S-Methyl-5'-thioinosine + Ammonia (R09660, EC 3.5.4.31). Catalysed by 5-methylthioadenosine/S-adenosylhomocysteine deaminase: Y592_08550.
* S-Inosyl-L-homocysteine => S-Adenosyl-L-homocysteine. S-Adenosyl-L-homocysteine + H2O <=> S-Inosyl-L-homocysteine + Ammonia (R00193, EC 3.5.4.28). Catalysed by 5-methylthioadenosine/S-adenosylhomocysteine deaminase: Y592_08550.
* 2-Oxobutanoate <=> (S)-2-Aminobutanoate. (S)-2-Aminobutanoate + 2-Oxoglutarate <=> 2-Oxobutanoate + L-Glutamate (R10991, EC 2.6.1.42). Catalysed by branched-chain amino acid aminotransferase: Y592_04000.
* L-Cysteine <=> Pyruvate. L-Cysteine + H2O <=> Hydrogen sulfide + Pyruvate + Ammonia (R00782, EC 4.4.1.13). Catalysed by cysteine-S-conjugate beta-lyase: Y592_07145.
* 3-Sulfino-L-alanine => 3-Sulfinylpyruvate. 3-Sulfino-L-alanine + 2-Oxoglutarate <=> 3-Sulfinylpyruvate + L-Glutamate (R02619, EC 2.6.1.1). Catalysed by aspartate aminotransferase: Y592_07115, Y592_03290.
* L-Cysteine <=> Mercaptopyruvate. L-Cysteine + 2-Oxoglutarate <=> Mercaptopyruvate + Glutamate (R00896, EC 2.6.1.1). Catalysed by aspartate aminotransferase: Y592_07115, Y592_03290.
* L-Cysteate <=> 3-Sulfopyruvate. L-Cysteate + 2-Oxoglutarate <=> 3-Sulfopyruvate + L-Glutamate (R02433, EC 2.6.1.1). Catalysed by aspartate aminotransferase: Y592_07115, Y592_03290.
* L-Cystine => Thiocysteine. L-Cystine + H2O <=> Pyruvate + Ammonia + Thiocysteine (R02408, EC 4.4.1.13). Catalysed by cysteine-S-conjugate beta-lyase: Y592_07145.
* L-Serine => Dehydroalanine. L-Serine <=> Dehydroalanine + H2O (R00590, EC 4.3.1.17). Catalysed by L-serine dehydratase: Y592_02790, Y592_02795.
* O-Phospho-L-serine => L-Cysteine. O-Phospho-L-serine + Hydrogen sulfide <=> L-Cysteine + Orthophosphate (R07274, EC 2.5.1.47). Catalysed by cysteine synthase: Y592_07060, Y592_00080.
* L-Methionine S-oxide => L-Methionine. L-Methionine + Thioredoxin disulfide + H2O <=> L-Methionine S-oxide + Thioredoxin (R02025, EC 1.8.4.14). Catalysed by L-methionine (R)-S-oxide reductase: Y592_07735.

This pathway is Cysteine and methionine metabolism - Thermosipho sp. 1070.
KEGG pathway ther00270
Class: Metabolism > Amino acid metabolism

Cysteine and methionine are sulfur-containing amino acids. Cysteine is synthesized from serine through different pathways in different organism groups. In bacteria and plants, cysteine is converted from serine (via acetylserine) by transfer of hydrogen sulfide. In animals, methionine-derived homocysteine is used as sulfur source and its condensation product with serine (cystathionine) is converted to cysteine. Cysteine is metabolized to pyruvate in multiple routes. Methionine is an essential amino acid, which animals cannot synthesize. In bacteria and plants, methionine is synthesized from aspartate. S-Adenosylmethionine (SAM), synthesized from methionine and ATP, is a methyl group donor in many important transfer reactions including DNA methylation for regulation of gene expression. SAM may also be used to regenerate methionine in the methionine salvage pathway.

Modules complete in this genome:
* Cysteine biosynthesis, serine => cysteine (M00021)
